# Amino acid metabolism > biosynthesis > pyruvate family > pyruvate-derived amino acids > acetolactate synthase complex

Organism: Oryza brachyantha
Source: MapMan bin assignment (PLAZA 5.0)

Amino acid metabolism > biosynthesis > pyruvate family > pyruvate-derived amino acids > acetolactate synthase complex > catalytic subunit (2):
OB04G17750, OB02G25740

Amino acid metabolism > biosynthesis > pyruvate family > pyruvate-derived amino acids > acetolactate synthase complex > regulatory subunit (2):
OB0054G10070 OB11G16900

Identifier: 4.1.3.2.1
Parent bin: Amino acid metabolism > biosynthesis > pyruvate family > pyruvate-derived amino acids
Child terms with annotated genes: Amino acid metabolism > biosynthesis > pyruvate family > pyruvate-derived amino acids > acetolactate synthase complex > catalytic subunit (2); Amino acid metabolism > biosynthesis > pyruvate family > pyruvate-derived amino acids > acetolactate synthase complex > regulatory subunit (2)
